One subsystem of Frankia sp. Ccl3 SEED model (ModelSEED/ProjectNotebooks), a genome-scale metabolic model of Frankia sp.: 3 reactions and 3 genes.

1. L-Valine:2-oxoglutarate aminotransferase, EC 2.6.1.6
   2-Oxoglutarate + L-Valine <-> L-Glutamate + 3-Methyl-2-oxobutanoate  (cytosol)
   Genes: peg.3588

2. L-Valine:pyruvate aminotransferase, EC 2.6.1.66
   Pyruvate + L-Valine <-> L-Alanine + 3-Methyl-2-oxobutanoate  (cytosol)
   Genes: peg.2770

3. L-Alanine racemase, EC 5.1.1.1
   L-Alanine <-> D-Alanine  (cytosol)
   Genes: peg.611

Genes: peg.3588, peg.2770, peg.611

Subsystem: Alanine biosynthesis